L-alanine degradation via transaminase pathway in Hipposideros armiger

Class: Amino-acid degradation. Proteins placed by automatic annotation (unreviewed entries).

Sub-pathway: pyruvate from L-alanine
Step 1 of 1: alanine transaminase (EC 2.6.1.2). Genes: GPT (A0A8B7QAE2), GPT2 (A0A8B7RC93)
  L-alanine + 2-oxoglutarate = pyruvate + L-glutamate [RHEA:19453]
